Organism: Aquilegia oxysepala
Source: MapMan bin assignment (PLAZA 5.0)

Genes assigned to this bin (78):
Aqoxy1G01142, Aqoxy1G00461, Aqoxy2G03588, Aqoxy3G03326, Aqoxy2G00012, Aqoxy1G01482, Aqoxy2G00122, Aqoxy1G01375, Aqoxy5G02667, Aqoxy3G03700, Aqoxy128s007, Aqoxy3G03461, Aqoxy1G00458, Aqoxy2G01744, Aqoxy3G00266, Aqoxy1G04091, Aqoxy2G02129, Aqoxy7G00365, Aqoxy7G01408, Aqoxy7G00683, Aqoxy5G03821, Aqoxy1G03180, Aqoxy1G01326, Aqoxy1G01119, Aqoxy1G02100,
Aqoxy7G01350, Aqoxy6G01347, Aqoxy7G03135, Aqoxy2G00935, Aqoxy6G02193, Aqoxy5G02718, Aqoxy3G02915, Aqoxy5G03573, Aqoxy7G01611, Aqoxy3G01058, Aqoxy7G00391, Aqoxy5G01144, Aqoxy5G03786, Aqoxy3G01033, Aqoxy7G00232, Aqoxy5G03574, Aqoxy3G00836, Aqoxy6G02777, Aqoxy4G02636, Aqoxy2G03645, Aqoxy6G00778, Aqoxy1G00771, Aqoxy1G01325, Aqoxy2G02632, Aqoxy6G01342,
Aqoxy7G04024, Aqoxy6G02870, Aqoxy3G03378, Aqoxy7G01071, Aqoxy4G02280, Aqoxy2G01572, Aqoxy3G02808, Aqoxy1G03006, Aqoxy2G00319, Aqoxy2G02420, Aqoxy1G03916, Aqoxy5G00116, Aqoxy3G03430, Aqoxy1G00015, Aqoxy5G00245, Aqoxy5G02229, Aqoxy3G04053, Aqoxy6G02805, Aqoxy2G00034, Aqoxy4G02071, Aqoxy2G02799, Aqoxy3G02265, Aqoxy4G02897, Aqoxy4G02465, Aqoxy3G02661,
Aqoxy3G00140, Aqoxy4G03016, Aqoxy3G02956

MapMan bin: RNA biosynthesis > transcriptional regulation > MYB  transcription factor superfamily > transcription factor (MYB)
Identifier: 15.5.2.1
Parent bin: RNA biosynthesis > transcriptional regulation > MYB  transcription factor superfamily
